L-proline biosynthesis in Sphingobacterium deserti

Class: Amino-acid biosynthesis. Proteins placed by automatic annotation (unreviewed entries).

Sub-pathway: L-glutamate 5-semialdehyde from L-glutamate
Step 2 of 2: glutamate-5-semialdehyde dehydrogenase (EC 1.2.1.41). Genes: proA (DI53_0743, A0A0B8T2G0)
  L-glutamate 5-semialdehyde + phosphate + NADP(+) = L-glutamyl 5-phosphate + NADPH + H(+) [RHEA:19541]

Sub-pathway: L-proline from L-glutamate 5-semialdehyde
Step 1 of 1: pyrroline-5-carboxylate reductase (EC 1.5.1.2). Genes: proC (DI53_2227, A0A0B8T411)
  L-proline + NADP(+) = (S)-1-pyrroline-5-carboxylate + NADPH + 2 H(+) [RHEA:14109]
  L-proline + NAD(+) = (S)-1-pyrroline-5-carboxylate + NADH + 2 H(+) [RHEA:14105]

Not placed at a step:
Other members. Genes: DI53_3851 (A0A0B8SYM2)
